Selenocysteinyl-tRNA(Sec) biosynthesis in Rhabdornis inornatus

Class: Aminoacyl-tRNA biosynthesis. Proteins placed by automatic annotation (unreviewed entries).

Sub-pathway: selenocysteinyl-tRNA(Sec) from L-seryl-tRNA(Sec) (archaeal/eukaryal route)
Step 2 of 2: O-phospho-L-seryl-tRNA(Sec):L-selenocysteinyl-tRNA synthase (EC 2.9.1.2). Genes: Sepsecs (RHAINO_R07253, A0A7K9LH31)
  O-phospho-L-seryl-tRNA(Sec) + selenophosphate + H2O = L-selenocysteinyl-tRNA(Sec) + 2 phosphate [RHEA:25041]
